MapMan bin: RNA processing > pre-mRNA splicing > U2-type-intron-specific major spliceosome > U2 small nuclear ribonucleoprotein particle (snRNP) > splicing factor 3B complex > component SF3B5
Species: Fragaria vesca
Database: MapMan bin assignment (PLAZA 5.0)
Identifier: 16.2.1.2.4.5
Parent bin: RNA processing > pre-mRNA splicing > U2-type-intron-specific major spliceosome > U2 small nuclear ribonucleoprotein particle (snRNP) > splicing factor 3B complex

Genes assigned to this bin (2):
- FvH4_3g22750
- FvH4_7g05750
